External stimuli response > light > UV-B light
Chlamydomonas reinhardtii, MapMan bin assignment (PLAZA 5.0)

Identifier: 26.1.3
Parent bin: External stimuli response > light
Child terms with annotated genes: External stimuli response > light > UV-B light > photoreceptor (UVR8) (1); External stimuli response > light > UV-B light > transcriptional regulator (HY5) (1)

External stimuli response > light > UV-B light > photoreceptor (UVR8) (1):
CHLRE_05g230600v5

External stimuli response > light > UV-B light > transcriptional regulator (HY5) (1):
CHLRE_06g310500v5
